MapMan bin: Cell cycle organisation > mitosis and meiosis > meiotic recombination > meiotic double strand break initiation > meiotic topoisomerase-VI complex > accessory component RHL1
Species: Lolium perenne
Database: MapMan bin assignment (PLAZA 5.0)
Identifier: 13.3.5.2.1.4
Parent bin: Cell cycle organisation > mitosis and meiosis > meiotic recombination > meiotic double strand break initiation > meiotic topoisomerase-VI complex

Genes assigned to this bin (1):
- V3.Lp_chr3_0G9276
